A KEGG organism pathway
Organism: Methanimicrococcus stummii (Prokaryotes > Archaea > Methanobacteriota > Methanimicrococcus)
Derived from the reference map by orthology, which does not show that the pathway is active here.

## Genes
  secD (MmiEs2_11810): Protein translocase subunit SecD [K03072]
  secF (MmiEs2_11800): Protein-export membrane protein SecF [K03074]
  secY (MmiEs2_16240): Protein translocase subunit SecY [K03076]
  ftsY (MmiEs2_05500): Signal recognition particle receptor FtsY [K03110]
  ffh (MmiEs2_14320): Signal recognition particle protein [K03106; EC 3.6.5.4]
  tatA_1 (MmiEs2_05600): Sec-independent protein translocase protein TatA [K03116]
  tatA_2 (MmiEs2_05610): Sec-independent protein translocase protein TatA [K03116]
  tatC_1 (MmiEs2_05580): Sec-independent protein translocase protein TatC [K03118]
  tatC_2 (MmiEs2_05590): Sec-independent protein translocase protein TatC [K03118]

Name of this pathway: Bacterial secretion system - Methanimicrococcus stummii
KEGG pathway mees03070
Class: Environmental Information Processing > Membrane transport
